Reactions with no subsystem in Xylophilus ampelinus CCH5 B3
Subsystem of EMBL GEMs Xylophilus ampelinus CCH5 B3, a genome-scale metabolic model of Xylophilus ampelinus CCH5 B3. It holds 20 reactions and 16 genes.

1. Arsenate reductase (thioredoxin), EC 1.20.4.4
   Arsenate + Reduced thioredoxin -> Arsenite + H2O + Oxidized thioredoxin  (cytosol)
   Genes: WP_066121470.1

2. CYSS2, EC 2.5.1.47
   O-Acetyl-L-serine + Thiosulfate -> Acetate + S-Sulfo-L-cysteine  (cytosol)
   Genes: WP_066117038.1

3. 3 hydroxyacyl CoA dehydratase  3 hydroxydodecanoyl CoA
   (S)-3-Hydroxydodecanoyl-CoA <-> H2O + Trans Dodec 2 enoyl CoA  (cytosol)
   Genes: WP_066117718.1 or WP_066121228.1

4. NAD(P)H-flavin oxidoreductase, EC 1.5.1.39
   Reduced FMN + NADP+ -> FMN + H+ + NADPH  (cytosol)
   Genes: WP_066114292.1

5. Glutaredoxin reductase, EC 1.8.4.2
   Glutaredoxin (oxidized) + 2 Reduced glutathione -> Glutaredoxin (reduced) + Oxidized glutathione  (cytosol)
   Genes: WP_066114399.1 or WP_066121309.1 or WP_079758984.1

6. Glutathione peroxidase
   Oxidized glutathione + 2 H2O <-> 2 Reduced glutathione + Hydrogen peroxide  (extracellular space)
   Genes: WP_066119434.1

7. 3 hydroxyacyl CoA dehydrogenase  acetoacetyl CoA
   Acetoacetyl-CoA + H+ + NADH <-> NAD+ + S 3 Hydroxybutyryl CoA  (cytosol)
   Genes: WP_066120210.1

8. 3 hydroxyacyl CoA dehydratase  3 hydroxybutanoyl CoA
   S 3 Hydroxybutyryl CoA <-> Crotonoyl-CoA + H2O  (cytosol)
   Genes: WP_066117718.1 or WP_066121228.1

9. HOPNTAL3, EC 4.1.3.39
   4-Hydroxy-2-oxopentanoate -> Acetaldehyde + Pyruvate  (cytosol)

10. 3-ketoacyl-CoA thiolase, EC 2.3.1.9
   3-Oxohexanoyl-CoA + CoA -> Acetyl-CoA + Butanoyl-CoA  (cytosol)
   Genes: WP_066114866.1 or WP_066117886.1 or WP_066121626.1

11. Hydroxymethylglutaryl CoA synthase (ir), EC 2.3.3.10
   Acetoacetyl-CoA + Acetyl-CoA + H2O -> CoA + H+ + Hydroxymethylglutaryl CoA  (cytosol)

12. 3-ketoacyl-CoA thiolase, EC 2.3.1.9
   3-Oxooctanoyl-CoA + CoA -> Acetyl-CoA + Hexanoyl-CoA (n-C6:0CoA)  (cytosol)
   Genes: WP_066114866.1 or WP_066117886.1

13. 3-ketoacyl-CoA thiolase, EC 2.3.1.9
   3-Oxodecanoyl-CoA + CoA -> Acetyl-CoA + Octanoyl-CoA (n-C8:0CoA)  (cytosol)
   Genes: WP_066114866.1 or WP_066117886.1

14. 3-ketoacyl-CoA thiolase, EC 2.3.1.9
   3-Oxododecanoyl-CoA + CoA -> Acetyl-CoA + Decanoyl-CoA (n-C10:0CoA)  (cytosol)
   Genes: WP_066114866.1 or WP_066117886.1

15. 3-ketoacyl-CoA thiolase, EC 2.3.1.9
   3-Oxotetradecanoyl-CoA + CoA -> Acetyl-CoA + Dodecanoyl-CoA (n-C12:0CoA)  (cytosol)
   Genes: WP_066114866.1 or WP_066117886.1

16. 3-ketoacyl-CoA thiolase, EC 2.3.1.9
   3-Oxohexadecanoyl-CoA + CoA -> Acetyl-CoA + Tetradecanoyl-CoA (n-C14:0CoA)  (cytosol)
   Genes: WP_066114866.1 or WP_066117886.1

17. NADH oxidase, EC 1.6.3.3
   H+ + NADH + O2 -> Hydrogen peroxide + NAD+  (cytosol)
   Genes: WP_066117867.1 and WP_066123568.1

18. Phosphoglycerate kinase
   3-Phospho-D-glyceroyl phosphate + ADP <-> 3-Phospho-D-glycerate + ATP  (cytosol)

19. Phosphoglycerate mutase, EC 5.4.2.12
   3-Phospho-D-glycerate <-> D-Glycerate 2-phosphate  (cytosol)
   Genes: WP_066117013.1

20. Biomass reaction
   0.000215957 10-Formyltetrahydrofolate + 0.497466 L-Alanine + 0.000215957 S-Adenosyl-L-methionine + 0.286451 L-Arginine + 0.233442 L-Asparagine + 0.233442 L-Aspartate + 52.4155 ATP + 0.00504062 Calcium + 0.00504062 Chloride + 0.000557809 CoA + 9.68419e-05 Co2+ + 0.129292 CTP + 0.000686609 Cu2+ + 0.0886878 L-Cysteine + 0.0253397 DATP + 0.0261638 DCTP + 0.0261638 DGTP + 0.0253397 DTTP + 0.000215957 FAD + 0.00650293 Fe2+ + 0.00756142 Fe3+ + 0.254849 L-Glutamine + 0.254849 L-Glutamate + 0.59329 Glycine + 0.208303 GTP + 47.0666 H2O + 0.0917461 L-Histidine + 0.281354 L-Isoleucine + 0.189029 Potassium + 0.436303 L-Leucine + 0.332324 L-Lysine + 0.148832 L-Methionine + 0.00840103 Magnesium + 0.000215957 5,10-Methylenetetrahydrofolate + 0.000669178 Mn2+ + 9.68419e-05 Menaquinol 8 + 0.00177318 NAD+ + 0.000432883 NADP+ + 0.179414 L-Phenylalanine + 0.214074 L-Proline + 0.000215957 Pyridoxal 5'-phosphate + 0.000215957 Riboflavin + 0.208977 L-Serine + 0.004201 Sulfate + 0.000215957 5,6,7,8-Tetrahydrofolate + 0.000215957 Thiamine diphosphate + 0.245675 L-Threonine + 0.0550478 L-Tryptophan + 0.133541 L-Tyrosine + 0.0968419 Undecaprenyl-diphospho-N-acetylmuramoyl-(N-acetylglucosamine)-L-ala-D-glu-meso-2,6-diaminopimeloyl-D-ala-D-ala + 0.139553 UTP + 0.409798 L-Valine + 0.000330231 Zinc -> 52.2462 ADP + 52.2462 H+ + 52.242 Phosphate + 0.749462 Diphosphate  (cytosol)